A KEGG organism pathway
Organism: Synechocystis sp. PCC 6803 (Prokaryotes > Bacteria > Cyanobacteriota > Synechocystis)
Genes are placed on KEGG's reference pathway by orthology. The organism may not use every step.

Reaction sequence 1:
1) D-Glucose 1-phosphate => dTDP-glucose. dTTP + D-Glucose 1-phosphate <=> Diphosphate + dTDP-glucose (R02328, EC 2.7.7.24). Catalysed by glucose-1-phosphate thymidylyltransferase: rfbA (MYO_122790).
2) dTDP-glucose => dTDP-4-oxo-6-deoxy-D-glucose. dTDP-glucose <=> dTDP-4-oxo-6-deoxy-D-glucose + H2O (R06513, EC 4.2.1.46). Catalysed by dTDP-glucose 4,6-dehydratase: rfbB (MYO_125810).
3) dTDP-4-oxo-6-deoxy-D-glucose <=> dTDP-4-dehydro-beta-L-rhamnose (R06514, EC 5.1.3.13). Catalysed by dTDP-4-dehydrorhamnose 3,5-epimerase: rfbC (MYO_120370), rfbC (MYO_13310).
4) dTDP-4-dehydro-beta-L-rhamnose => dTDP-L-rhamnose. dTDP-L-rhamnose + NADP+ <=> dTDP-4-dehydro-beta-L-rhamnose + NADPH + H+ (R02777, EC 1.1.1.133). Catalysed by dTDP-4-dehydrorhamnose reductase: rfbD (MYO_1450).

Further reactions:
- D-Glucose 1-phosphate <=> D-Glucose 6-phosphate (R08639, EC 5.4.2.2). Catalysed by phosphoglucomutase: pgm (MYO_130890).
- 1D-myo-Inositol 3-phosphate => myo-Inositol. 1D-myo-Inositol 3-phosphate + H2O <=> myo-Inositol + Orthophosphate (R01187, EC 3.1.3.25). Catalysed by myo-inositol-1(or 4)-monophosphatase: suhB (MYO_116880), MYO_129730.
- D-Glucose => D-Glucose 6-phosphate. ATP + D-Glucose <=> ADP + D-Glucose 6-phosphate (R00299, EC 2.7.1.2). Catalysed by glucokinase: glk (MYO_126740); glucokinase: xylR (MYO_120880).

The pathway described above: Streptomycin biosynthesis - Synechocystis sp. PCC 6803
KEGG pathway syz00521
Class: Metabolism > Biosynthesis of other secondary metabolites

Streptomycin is an aminocyclitol-aminoglycoside antibiotic produced by Streptomyces griseus. Streptomycin consists of aminocyclitol (streptidine), 6-deoxyhexose (streptose), and N-methyl-L-glucosamine moieties, which are formed by independent biosynthetic pathways. All of the moieties are derived from D-glucose. The streptidine moiety is synthesized via myo-inositol, which is then oxidized at C-1 and transaminated to give scyllo-inosamine. After phosphorylation, the compound is transamidinated by arginine. The same procedure is repeated at the C-3 position. The streptose moiety is made from D-glucose via a dTDP-glucose pathway. The exact biosynthetic route for the N-methyl-L-glucosamine moiety is unknown, though the biosynthetic gene cluster have been proposed.

Modules complete in this genome:
- dTDP-L-Rha biosynthesis, Glc-1P => dTDP-L-Rha (M00793)
